Organism: Leishmania martiniquensis. Proteins placed by automatic annotation (unreviewed entries).

Sub-pathway: L-alanine and anthranilate from L-kynurenine
Step 1 of 1: kynureninase (EC 3.7.1.3). Genes: KYNU (LSCM1_04238, A0A836KHV5)
  L-kynurenine + H2O = anthranilate + L-alanine + H(+) [RHEA:16813]
  3-hydroxy-L-kynurenine + H2O = 3-hydroxyanthranilate + L-alanine + H(+) [RHEA:25143]

Pathway: L-kynurenine degradation (amino-acid degradation) in Leishmania martiniquensis.
